Glycine, serine and threonine metabolism - Blautia wexlerae
KEGG pathway bwx00260
Organism: Blautia wexlerae (Prokaryotes > Bacteria > Clostridia > Blautia)
Genes are placed on KEGG's reference pathway by orthology. The organism may not use every step.
Class: Metabolism > Amino acid metabolism

Threonine biosynthesis, aspartate => homoserine => threonine (module M00018, complete in this genome)
1) L-Aspartate => 4-Phospho-L-aspartate. ATP + L-Aspartate <=> ADP + 4-Phospho-L-aspartate (R00480, EC 2.7.2.4). Catalysed by aspartate kinase: NQ550_05815, NQ550_18130.
2) 4-Phospho-L-aspartate => L-Aspartate 4-semialdehyde. L-Aspartate 4-semialdehyde + Orthophosphate + NADP+ <=> 4-Phospho-L-aspartate + NADPH + H+ (R02291, EC 1.2.1.11). Catalysed by aspartate-semialdehyde dehydrogenase: asd (NQ550_06680).
3) L-Aspartate 4-semialdehyde <=> L-Homoserine. L-Homoserine + NAD+ <=> L-Aspartate 4-semialdehyde + NADH + H+ (R01773, EC 1.1.1.3). Catalysed by homoserine dehydrogenase: NQ550_14105, NQ550_18135. Alternatively: L-Homoserine + NADP+ <=> L-Aspartate 4-semialdehyde + NADPH + H+ (R01775, EC 1.1.1.3). Catalysed by homoserine dehydrogenase: NQ550_14105, NQ550_18135.
4) L-Homoserine => O-Phospho-L-homoserine. ATP + L-Homoserine <=> ADP + O-Phospho-L-homoserine (R01771, EC 2.7.1.39). Catalysed by phosphoserine / homoserine phosphotransferase: thrH (NQ550_19260).
5) O-Phospho-L-homoserine => L-Threonine. O-Phospho-L-homoserine + H2O <=> L-Threonine + Orthophosphate (R01466, EC 4.2.3.1). Catalysed by threonine synthase: thrC (NQ550_10805).

Serine biosynthesis, glycerate-3P => serine (module M00020, complete in this genome)
1) 3-Phospho-D-glycerate <=> 3-Phosphonooxypyruvate. 3-Phospho-D-glycerate + NAD+ <=> 3-Phosphonooxypyruvate + NADH + H+ (R01513, EC 1.1.1.95). Catalysed by D-3-phosphoglycerate dehydrogenase / 2-oxoglutarate reductase: NQ550_11715.
2) 3-Phosphonooxypyruvate <=> O-Phospho-L-serine. O-Phospho-L-serine + 2-Oxoglutarate <=> 3-Phosphonooxypyruvate + L-Glutamate (R04173, EC 2.6.1.52). Catalysed by phosphoserine aminotransferase: serC (NQ550_11720).
3) O-Phospho-L-serine => L-Serine. O-Phospho-L-serine + H2O <=> L-Serine + Orthophosphate (R00582, EC 3.1.3.3). Catalysed by phosphoserine / homoserine phosphotransferase: thrH.

Further reactions
Glycine <=> L-Serine. 5,10-Methylenetetrahydrofolate + Glycine + H2O <=> Tetrahydrofolate + L-Serine (R00945, EC 2.1.2.1). Catalysed by glycine hydroxymethyltransferase: NQ550_05080.
L-Serine => Pyruvate. L-Serine <=> Pyruvate + Ammonia (R00220, EC 4.3.1.17, 4.3.1.19). Catalysed by L-serine dehydratase: sdaAB (NQ550_16155), sdaAA (NQ550_16160); threonine dehydratase: ilvA (NQ550_07625).
L-Threonine <=> Glycine. L-Threonine <=> Glycine + Acetaldehyde (R00751, EC 4.1.2.48). Catalysed by threonine aldolase: NQ550_21525.
Glycine <=> L-Allothreonine. L-Allothreonine <=> Glycine + Acetaldehyde (R06171, EC 4.1.2.48). Catalysed by threonine aldolase: NQ550_21525.
L-Threonine => 2-Oxobutanoate. L-Threonine <=> 2-Oxobutanoate + Ammonia (R00996, EC 4.3.1.19). Catalysed by threonine dehydratase: ilvA.
L-Serine => Phosphatidylserine. CDP-diacylglycerol + L-Serine <=> CMP + Phosphatidylserine (R01800, EC 2.7.8.8). Catalysed by CDP-diacylglycerol---serine O-phosphatidyltransferase: NQ550_06660.
L-Serine => L-Tryptophan. L-Serine + Indoleglycerol phosphate <=> L-Tryptophan + D-Glyceraldehyde 3-phosphate + H2O (R02722, EC 4.2.1.20). Catalysed by tryptophan synthase alpha chain: trpA (NQ550_14985); tryptophan synthase beta chain: trpB (NQ550_14990).
D-Glycerate => 2-Phospho-D-glycerate. D-Glycerate + ATP <=> 2-Phospho-D-glycerate + ADP (R08572, EC 2.7.1.165). Catalysed by glycerate 2-kinase: NQ550_19130.
2-Phospho-D-glycerate <=> 3-Phospho-D-glycerate (R01518, EC 5.4.2.12). Catalysed by 2,3-bisphosphoglycerate-independent phosphoglycerate mutase: gpmI (NQ550_14100).

Modules complete in this genome
Serine biosynthesis, glycerate-3P => serine (M00020)
Threonine biosynthesis, aspartate => homoserine => threonine (M00018)
